Pathway: Sulfoquinovose metabolism - Planktothrix agardhii
KEGG pathway pagh00566
Organism: Planktothrix agardhii (Prokaryotes > Bacteria > Cyanobacteriota > Planktothrix)
Derived from the reference map by orthology, which does not show that the pathway is active here.
Only part of this genome's gene assignments is listed here.

Reactions:
* UDP-glucose => UDP-6-sulfoquinovose. UDP-glucose + Sulfite <=> UDP-6-sulfoquinovose + H2O (R05775, EC 3.13.1.1). Catalysed by UDP-sulfoquinovose synthase: sqdB_1 (NIES204_21460).
* (2R)-3-Sulfolactate <=> 3-Sulfopyruvate. (2R)-3-Sulfolactate + NAD+ <=> 3-Sulfopyruvate + NADH + H+ (R07136, EC 1.1.1.37). Catalysed by malate dehydrogenase: NIES204_12790.
